One carbon pool by folate - Campylobacter hominis
KEGG pathway cha00670
Organism: Campylobacter hominis (Prokaryotes > Bacteria > Campylobacterota > Campylobacter)
Derived from the reference map by orthology, which does not show that the pathway is active here.
Class: Metabolism > Metabolism of cofactors and vitamins

C1-unit interconversion, prokaryotes (module M00140, partly present):
(1) Tetrahydrofolate <=> 5,10-Methylenetetrahydrofolate. 5,10-Methylenetetrahydrofolate + Glycine + H2O <=> Tetrahydrofolate + L-Serine (R00945, EC 2.1.2.1). Catalysed by glycine hydroxymethyltransferase: glyA (CHAB381_1647).
(2) 5,10-Methylenetetrahydrofolate <=> 5,10-Methenyltetrahydrofolate. 5,10-Methylenetetrahydrofolate + NADP+ <=> 5,10-Methenyltetrahydrofolate + NADPH (R01220, EC 1.5.1.5). Catalysed by methylenetetrahydrofolate dehydrogenase (NADP+) / methenyltetrahydrofolate cyclohydrolase: CHAB381_1036.
(3) 5,10-Methenyltetrahydrofolate <=> 10-Formyltetrahydrofolate. 5,10-Methenyltetrahydrofolate + H2O <=> 10-Formyltetrahydrofolate + H+ (R01655, EC 3.5.4.9). Catalysed by methylenetetrahydrofolate dehydrogenase (NADP+) / methenyltetrahydrofolate cyclohydrolase: CHAB381_1036.
(4) 10-Formyltetrahydrofolate <=> Tetrahydrofolate. Reaction R00943. No gene is listed for this step.

Further reactions:
- L-Methionine => S-Adenosyl-L-methionine. Orthophosphate + Diphosphate + S-Adenosyl-L-methionine <=> ATP + L-Methionine + H2O (R00177, EC 2.5.1.6). Catalysed by S-adenosylmethionine synthetase: metK (CHAB381_1103).
- 5,10-Methylenetetrahydrofolate <=> Tetrahydrofolate. 5,10-Methylenetetrahydrofolate + dUMP + NADPH + H+ <=> Tetrahydrofolate + dTMP + NADP+ (R06613, EC 2.1.1.148). Catalysed by thymidylate synthase (FAD): thyX (CHAB381_1762).
- Folinic acid => 5,10-Methenyltetrahydrofolate. ATP + Folinic acid + H+ <=> ADP + Orthophosphate + 5,10-Methenyltetrahydrofolate (R02301, EC 6.3.3.2). Catalysed by 5-formyltetrahydrofolate cyclo-ligase: CHAB381_1329.
- 5,10-Methenyltetrahydrofolate => Tetrahydrofolate. 5'-Phosphoribosylglycinamide + 5,10-Methenyltetrahydrofolate + H2O <=> 5'-Phosphoribosyl-N-formylglycinamide + Tetrahydrofolate (R04326, EC 2.1.2.2). Catalysed by phosphoribosylglycinamide formyltransferase 1: purN (CHAB381_0021).
- 10-Formyltetrahydrofolate => Tetrahydrofolate. 10-Formyltetrahydrofolate + H2O <=> Formate + Tetrahydrofolate (R00944, EC 3.5.1.10). Catalysed by formyltetrahydrofolate deformylase: purU (CHAB381_1249).
- 10-Formyltetrahydrofolate <=> Tetrahydrofolate. 10-Formyltetrahydrofolate + 5'-Phosphoribosylglycinamide <=> Tetrahydrofolate + 5'-Phosphoribosyl-N-formylglycinamide (R04325, EC 2.1.2.2). Catalysed by phosphoribosylglycinamide formyltransferase 1: purN.
- 10-Formyltetrahydrofolate <=> Tetrahydrofolate. 10-Formyltetrahydrofolate + 1-(5'-Phosphoribosyl)-5-amino-4-imidazolecarboxamide <=> Tetrahydrofolate + 1-(5'-Phosphoribosyl)-5-formamido-4-imidazolecarboxamide (R04560, EC 2.1.2.3). Catalysed by phosphoribosylaminoimidazolecarboxamide formyltransferase / IMP cyclohydrolase: purH (CHAB381_0670).
